Purine biosynthesis in Candidatus Sumerlaea chitinivorans

Genome GCA_003290465.1 (Other_Bacteria); 15 of 20 orthologous groups present.

- PurF, Glutamine phosphoribosylpyrophosphate amidotransferase (COG0034; EC 2.4.2.14): BRCON_2649 (AXA37391.1, 491 aa)
  5-phospho-beta-D-ribosylamine + L-glutamate + diphosphate = 5-phospho-alpha-D-ribose 1-diphosphate + L-glutamine + H2O
- PurD, Phosphoribosylamine-glycine ligase (COG0151; EC 6.3.4.13): BRCON_0106 (AXA34883.1, 430 aa)
  5-phospho-beta-D-ribosylamine + glycine + ATP = N(1)-(5-phospho-beta-D-ribosyl)glycinamide + ADP + phosphate + H(+)
- PurN, Folate-dependent phosphoribosylglycinamide formyltransferase (COG0299; EC 2.1.2.2): BRCON_0640 (AXA35417.1, 217 aa)
  N(1)-(5-phospho-beta-D-ribosyl)glycinamide + (6R)-10-formyltetrahydrofolate = N(2)-formyl-N(1)-(5-phospho-beta-D-ribosyl)glycinamide + (6S)-5,6,7,8-tetrahydrofolate + H(+)
- PurL1, Phosphoribosylformylglycinamidine (FGAM) synthase, synthetase domain (COG0046; EC 6.3.5.3): BRCON_0858 (AXA35635.1, 752 aa)
  N(2)-formyl-N(1)-(5-phospho-beta-D-ribosyl)glycinamide + L-glutamine + ATP + H2O = 2-formamido-N(1)-(5-O-phospho-beta-D-ribosyl)acetamidine + L-glutamate + ADP + phosphate + H(+)
- PurL2, Phosphoribosylformylglycinamidine (FGAM) synthase, glutamine amidotransferase domain (COG0047; EC 6.3.5.3): BRCON_0864 (AXA35641.1, 230 aa)
  N(2)-formyl-N(1)-(5-phospho-beta-D-ribosyl)glycinamide + L-glutamine + ATP + H2O = 2-formamido-N(1)-(5-O-phospho-beta-D-ribosyl)acetamidine + L-glutamate + ADP + phosphate + H(+)
- PurS, Phosphoribosylformylglycinamidine (FGAM) synthase, PurS subunit (COG1828; EC 6.3.5.3): BRCON_0865 (AXA35642.1, 87 aa)
  N(2)-formyl-N(1)-(5-phospho-beta-D-ribosyl)glycinamide + L-glutamine + ATP + H2O = 2-formamido-N(1)-(5-O-phospho-beta-D-ribosyl)acetamidine + L-glutamate + ADP + phosphate + H(+)
- PurM, Phosphoribosylaminoimidazole (AIR) synthetase (COG0150; EC 6.3.3.1): BRCON_0105 (AXA34882.1, 339 aa)
  2-formamido-N(1)-(5-O-phospho-beta-D-ribosyl)acetamidine + ATP = 5-amino-1-(5-phospho-beta-D-ribosyl)imidazole + ADP + phosphate + H(+)
- PurE, Phosphoribosylcarboxyaminoimidazole (NCAIR) mutase (COG0041; EC 5.4.99.18): BRCON_1136 (AXA35913.1, 163 aa)
  5-carboxyamino-1-(5-phospho-D-ribosyl)imidazole + H(+) = 5-amino-1-(5-phospho-D-ribosyl)imidazole-4-carboxylate
- PurC, Phosphoribosylaminoimidazole-succinocarboxamide (SAICAR) synthase (COG0152; EC 6.3.2.6): BRCON_0866 (AXA35643.1, 299 aa)
  5-amino-1-(5-phospho-D-ribosyl)imidazole-4-carboxylate + L-aspartate + ATP = (2S)-2-[5-amino-1-(5-phospho-beta-D-ribosyl)imidazole-4-carboxamido]succinate + ADP + phosphate + 2 H(+)
- PurB, Adenylosuccinate lyase (COG0015; EC 4.3.2.2): BRCON_0639 (AXA35416.1, 434 aa)
  (1) N(6)-(1,2-dicarboxyethyl)-AMP = fumarate + AMP. (2) (2S)-2-[5-amino-1-(5-phospho-beta-D-ribosyl)imidazole-4-carboxamido]succinate = 5-amino-1-(5-phospho-beta-D-ribosyl)imidazole-4-carboxamide + fumarate
- PurH, Phosphoribosylaminoimidazolecarboxamide formyltransferase (AICAR transformylase) (COG0138; EC 2.1.2.3): BRCON_0527 (AXA35304.1, 521 aa)
  (6R)-10-formyltetrahydrofolate + 5-amino-1-(5-phospho-beta-D-ribosyl)imidazole-4-carboxamide = 5-formamido-1-(5-phospho-D-ribosyl)imidazole-4-carboxamide + (6S)-5,6,7,8-tetrahydrofolate
- PurA, Adenylosuccinate synthase (COG0104; EC 6.3.4.4): BRCON_2859 (AXA37601.1, 431 aa)
  IMP + L-aspartate + GTP = N(6)-(1,2-dicarboxyethyl)-AMP + GDP + phosphate + 2 H(+)
- GuaB, IMP dehydrogenase/GMP reductase (COG0516; EC 1.1.1.205): BRCON_2403 (AXA37173.1, 386 aa)
  IMP + NAD(+) + H2O = XMP + NADH + H(+)
- GuaA1, GMP synthase, glutamine amidotransferase domain (COG0518; EC 6.3.5.2): BRCON_1867 (AXA36644.1, 194 aa), BRCON_2402 (AXA37172.1, 544 aa)
  XMP + L-glutamine + ATP + H2O = GMP + L-glutamate + AMP + diphosphate + 2 H(+)
- GuaA2, GMP synthase, PP-ATPase domain/subunit (COG0519; EC 6.3.5.2): BRCON_2402 (AXA37172.1, 544 aa)
  XMP + L-glutamine + ATP + H2O = GMP + L-glutamate + AMP + diphosphate + 2 H(+)
Not found in this genome: PurT (COG0027), PurU (COG0788), PurK (COG0026), PurP (COG1759), PurO (COG3363)
